Organism: Pseudidiomarina aestuarii. Proteins placed by automatic annotation (unreviewed entries).

Sub-pathway: CDP-diacylglycerol from sn-glycerol 3-phosphate
Step 1 of 3: glycerol-3-phosphate 1-O-acyltransferase (EC 2.3.1.15). Genes: plsB (CWE22_07055, A0A7Z6ZV03)
  sn-glycerol 3-phosphate + an acyl-CoA = a 1-acyl-sn-glycero-3-phosphate + CoA [RHEA:15325]
Step 2 of 3: 1-acylglycerol-3-phosphate O-acyltransferase (EC 2.3.1.51). Genes: CWE22_00245 (A0A7Z6ZSX5)
  a 1-acyl-sn-glycero-3-phosphate + an acyl-CoA = a 1,2-diacyl-sn-glycero-3-phosphate + CoA [RHEA:19709]
Step 3 of 3: phosphatidate cytidylyltransferase (EC 2.7.7.41). Genes: CWE22_03255 (A0A7Z6ZVW8)
  a 1,2-diacyl-sn-glycero-3-phosphate + CTP + H(+) = a CDP-1,2-diacyl-sn-glycerol + diphosphate [RHEA:16229]

Pathway: CDP-diacylglycerol biosynthesis (phospholipid metabolism) in Pseudidiomarina aestuarii.
